Streptomycin biosynthesis - Polaribacter haliotis
KEGG pathway phal00521
Organism: Polaribacter haliotis (Prokaryotes > Bacteria > Bacteroidota > Polaribacter)
Derived from the reference map by orthology, which does not show that the pathway is active here.
Class: Metabolism > Biosynthesis of other secondary metabolites

## dTDP-L-Rha biosynthesis, Glc-1P => dTDP-L-Rha (module M00793, complete in this genome)
Step 1: D-Glucose 1-phosphate => dTDP-glucose. dTTP + D-Glucose 1-phosphate <=> Diphosphate + dTDP-glucose (R02328, EC 2.7.7.24). Catalysed by glucose-1-phosphate thymidylyltransferase: H9I45_09860, rfbA (H9I45_09965).
Step 2: dTDP-glucose => dTDP-4-oxo-6-deoxy-D-glucose. dTDP-glucose <=> dTDP-4-oxo-6-deoxy-D-glucose + H2O (R06513, EC 4.2.1.46). Catalysed by dTDP-glucose 4,6-dehydratase: rfbB (H9I45_09970).
Step 3: dTDP-4-oxo-6-deoxy-D-glucose <=> dTDP-4-dehydro-beta-L-rhamnose (R06514, EC 5.1.3.13). Catalysed by dTDP-4-dehydrorhamnose 3,5-epimerase: rfbC (H9I45_09960).
Step 4: dTDP-4-dehydro-beta-L-rhamnose => dTDP-L-rhamnose. dTDP-L-rhamnose + NADP+ <=> dTDP-4-dehydro-beta-L-rhamnose + NADPH + H+ (R02777, EC 1.1.1.133). Catalysed by dTDP-4-dehydrorhamnose reductase: H9I45_14825.

## Further reactions
- D-Glucose 1-phosphate <=> D-Glucose 6-phosphate (R08639, EC 5.4.2.2). Catalysed by phosphoglucomutase: H9I45_04675.

## Modules complete in this genome
- dTDP-L-Rha biosynthesis, Glc-1P => dTDP-L-Rha (M00793)
